L-serine biosynthesis in Paucilactobacillus vaccinostercus DSM 20634

Class: Amino-acid biosynthesis. Proteins placed by automatic annotation (unreviewed entries).

Sub-pathway: L-serine from 3-phospho-D-glycerate
Step 1 of 3: phosphoglycerate dehydrogenase (EC 1.1.1.95); 2-oxoglutarate reductase (EC 1.1.1.399). Genes: FC26_GL001683 (A0A0R2A3P6)
  (2R)-3-phosphoglycerate + NAD(+) = 3-phosphooxypyruvate + NADH + H(+) [RHEA:12641]
  (R)-2-hydroxyglutarate + NAD(+) = 2-oxoglutarate + NADH + H(+) [RHEA:49612]
Step 2 of 3: phosphoserine transaminase (EC 2.6.1.52). Genes: serC (FC26_GL001684, A0A0R2A363)
  O-phospho-L-serine + 2-oxoglutarate = 3-phosphooxypyruvate + L-glutamate [RHEA:14329]
  4-(phosphooxy)-L-threonine + 2-oxoglutarate = (R)-3-hydroxy-2-oxo-4-phosphooxybutanoate + L-glutamate [RHEA:16573]
